Pathway: O-Antigen nucleotide sugar biosynthesis - Thermobispora bispora
KEGG pathway tbi00541
Organism: Thermobispora bispora (Prokaryotes > Bacteria > Actinomycetota > Thermobispora)
The steps and any description are KEGG's general ones. This genome's genes are matched to them by orthology.
Class: Metabolism > Glycan biosynthesis and metabolism

## ADP-LDmanHep biosynthesis, sedoheptulose-7P => ADP-LDmanHep (module M00064, partly present)
Step 1: Sedoheptulose 7-phosphate <=> D-glycero-beta-D-manno-Heptose 7-phosphate (R05645, EC 5.3.1.28). Catalysed by D-sedoheptulose 7-phosphate isomerase: Tbis_2616, Tbis_2617, Tbis_2640, Tbis_3233.
Step 2: D-glycero-beta-D-manno-Heptose 7-phosphate => D-glycero-beta-D-manno-Heptose 1,7-bisphosphate. ATP + D-glycero-beta-D-manno-Heptose 7-phosphate <=> ADP + D-glycero-beta-D-manno-Heptose 1,7-bisphosphate (R05646, EC 2.7.1.167). Catalysed by D-beta-D-heptose 7-phosphate kinase / D-beta-D-heptose 1-phosphate adenosyltransferase: Tbis_2639.
Step 3: D-glycero-beta-D-manno-Heptose 1,7-bisphosphate => D-glycero-beta-D-manno-Heptose 1-phosphate. D-glycero-beta-D-manno-Heptose 1,7-bisphosphate + H2O <=> D-glycero-beta-D-manno-Heptose 1-phosphate + Orthophosphate (R05647, EC 3.1.3.82). Catalysed by D-glycero-D-manno-heptose 1,7-bisphosphate phosphatase: Tbis_2645.
Step 4: D-glycero-beta-D-manno-Heptose 1-phosphate => ADP-D-glycero-beta-D-manno-heptose. ATP + D-glycero-beta-D-manno-Heptose 1-phosphate <=> Diphosphate + ADP-D-glycero-beta-D-manno-heptose (R05644, EC 2.7.7.70). Catalysed by D-beta-D-heptose 7-phosphate kinase / D-beta-D-heptose 1-phosphate adenosyltransferase: Tbis_2639.
Step 5: ADP-D-glycero-beta-D-manno-heptose => ADP-L-glycero-beta-D-manno-heptose. Reaction R05176. No gene is listed for this step.

## GDP-DDmanHep biosynthesis, sedoheptulose-7P => GDP-DDmanHep (module M01028, partly present)
Step 1: Sedoheptulose 7-phosphate <=> D-glycero-alpha-D-manno-Heptose 7-phosphate (R09769, EC 5.3.1.28). Catalysed by D-sedoheptulose 7-phosphate isomerase: Tbis_2616, Tbis_2617, Tbis_2640, Tbis_3233.
Step 2: D-glycero-alpha-D-manno-Heptose 7-phosphate => D-glycero-alpha-D-manno-Heptose 1,7-bisphosphate. Reaction R09770. No gene is listed for this step.
Step 3: D-glycero-alpha-D-manno-Heptose 1,7-bisphosphate => D-glycero-alpha-D-manno-Heptose 1-phosphate. D-glycero-alpha-D-manno-Heptose 1,7-bisphosphate + H2O <=> D-glycero-alpha-D-manno-Heptose 1-phosphate + Orthophosphate (R09771, EC 3.1.3.83). Catalysed by D-glycero-D-manno-heptose 1,7-bisphosphate phosphatase: Tbis_2645.
Step 4: D-glycero-alpha-D-manno-Heptose 1-phosphate => GDP-D-glycero-alpha-D-manno-heptose. Reaction R09772. No gene is listed for this step.

## Further reactions
* UDP-glucose => UDP-glucuronate. UDP-glucose + H2O + 2 NAD+ <=> UDP-glucuronate + 2 NADH + 2 H+ (R00286, EC 1.1.1.22). Catalysed by UDPglucose 6-dehydrogenase: Tbis_0713.
* dTDP-glucose => dTDP-4-oxo-6-deoxy-D-glucose. dTDP-glucose <=> dTDP-4-oxo-6-deoxy-D-glucose + H2O (R06513, EC 4.2.1.46). Catalysed by dTDP-glucose 4,6-dehydratase: Tbis_2636.
* UDP-N-acetyl-alpha-D-glucosamine => UDP-N-acetyl-2-amino-2-deoxy-D-glucuronate. UDP-N-acetyl-alpha-D-glucosamine + 2 NAD+ + H2O <=> UDP-N-acetyl-2-amino-2-deoxy-D-glucuronate + 2 NADH + 2 H+ (R00421, EC 1.1.1.136). Catalysed by UDP-N-acetyl-D-glucosamine dehydrogenase: Tbis_0162.
* GDP-mannose => GDP-4-dehydro-6-deoxy-D-mannose. GDP-mannose <=> GDP-4-dehydro-6-deoxy-D-mannose + H2O (R00888, EC 4.2.1.47). Catalysed by GDPmannose 4,6-dehydratase: Tbis_2872.
* UDP-N-acetyl-alpha-D-glucosamine <=> UDP-N-acetyl-D-mannosamine (R00420, EC 5.1.3.14). Catalysed by UDP-N-acetylglucosamine 2-epimerase (non-hydrolysing): Tbis_0160.
* D-Mannose 1-phosphate <=> GDP-mannose. GTP + D-Mannose 1-phosphate <=> Diphosphate + GDP-mannose (R00885, EC 2.7.7.13). Catalysed by mannose-1-phosphate guanylyltransferase: Tbis_0744; mannose-1-phosphate guanylyltransferase / phosphomannomutase: Tbis_1692.
* D-Glucose 1-phosphate <=> UDP-glucose. UTP + D-Glucose 1-phosphate <=> Diphosphate + UDP-glucose (R00289, EC 2.7.7.9). Catalysed by UTP--glucose-1-phosphate uridylyltransferase: Tbis_3188.
* N-Acetyl-alpha-D-glucosamine 1-phosphate => UDP-N-acetyl-alpha-D-glucosamine. UTP + N-Acetyl-alpha-D-glucosamine 1-phosphate <=> Diphosphate + UDP-N-acetyl-alpha-D-glucosamine (R00416, EC 2.7.7.23). Catalysed by bifunctional UDP-N-acetylglucosamine pyrophosphorylase / glucosamine-1-phosphate N-acetyltransferase: Tbis_3155.
